Pantothenate/CoA biosynthesis in Scandinavium goeteborgense CCUG 66741

Genome GCF_003935895.2 (Gammaproteobacteria); 9 of 13 orthologous groups present.

- PanB, Ketopantoate hydroxymethyltransferase (COG0413; EC 2.1.2.11): A8O29_RS18890 (WP_125355777.1, 263 aa)
- PanE, Ketopantoate reductase (COG1893; EC 1.1.1.169): A8O29_RS17850 (WP_125355067.1, 304 aa)
- PanD, Aspartate 1-decarboxylase (COG0853; EC 4.1.1.11): A8O29_RS18900 (WP_110510812.1, 126 aa)
- GadA, Aspartate 1-decarboxylase (COG0076; EC 4.1.1.11): A8O29_RS11600 (WP_125353546.1, 490 aa)
- PanC, Pantothenate synthetase (pantoate--beta-alanine ligase, AMP-forming) (COG0414; EC 6.3.2.1): A8O29_RS18895 (WP_125355775.1, 287 aa)
- CoaA, Pantothenate kinase (COG1072; EC 2.7.1.33): A8O29_RS21435 (WP_110512576.1, 316 aa)
- CoaBC, Phosphopantothenoylcysteine synthetase (COG0452; EC 4.1.1.36;EC 6.3.2.5): A8O29_RS01065 (WP_168713869.1, 404 aa)
- CoaD, Phosphopantetheine adenylyltransferase (COG0669; EC 2.7.7.3): A8O29_RS01090 (WP_125354659.1, 159 aa)
- CoaE, Dephospho-CoA kinase (COG0237; EC 2.7.1.24): A8O29_RS19095 (WP_125354587.1, 206 aa)
Not found in this genome: aPPS (COG1701), PanK (COG5146), PoK (COG1829), CAB4 (COG1019)
